# Secondary metabolism > terpenoids > methylerythritol phosphate (MEP) pathway > 4-diphosphocytidyl-2-C-methyl-D-erythritol synthase

Organism: Oryza sativa ssp. indica
Source: MapMan bin assignment (PLAZA 5.0)

Genes assigned to this bin (1):
- OsR498G0102478700.01

Identifier: 9.1.2.4
Parent bin: Secondary metabolism > terpenoids > methylerythritol phosphate (MEP) pathway
